# Histidine metabolism - Winmispira thermophila DSM 6192
KEGG pathway sta00340
Organism: Winmispira thermophila DSM 6192 (Prokaryotes > Bacteria > Spirochaetota > Winmispira)
The steps and any description are KEGG's general ones. This genome's genes are matched to them by orthology.
Class: Metabolism > Amino acid metabolism

Histidine biosynthesis, PRPP => histidine (module M00026, complete in this genome)
1) 5-Phospho-alpha-D-ribose 1-diphosphate <=> 1-(5-Phospho-D-ribosyl)-ATP. 1-(5-Phospho-D-ribosyl)-ATP + Diphosphate <=> ATP + 5-Phospho-alpha-D-ribose 1-diphosphate (R01071, EC 2.4.2.17). Catalysed by ATP phosphoribosyltransferase: STHERM_c08040; ATP phosphoribosyltransferase regulatory subunit: STHERM_c08050.
2) 1-(5-Phospho-D-ribosyl)-ATP => Phosphoribosyl-AMP. 1-(5-Phospho-D-ribosyl)-ATP + H2O <=> Phosphoribosyl-AMP + Diphosphate (R04035, EC 3.6.1.31). Catalysed by phosphoribosyl-AMP cyclohydrolase / phosphoribosyl-ATP pyrophosphohydrolase: STHERM_c01310.
3) Phosphoribosyl-AMP => 5-(5-Phospho-D-ribosylaminoformimino)-1-(5-phosphoribosyl)-imidazole-4-carboxamide. Phosphoribosyl-AMP + H2O <=> 5-(5-Phospho-D-ribosylaminoformimino)-1-(5-phosphoribosyl)-imidazole-4-carboxamide (R04037, EC 3.5.4.19). Catalysed by phosphoribosyl-AMP cyclohydrolase: STHERM_c06350; phosphoribosyl-AMP cyclohydrolase / phosphoribosyl-ATP pyrophosphohydrolase: STHERM_c01310.
4) 5-(5-Phospho-D-ribosylaminoformimino)-1-(5-phosphoribosyl)-imidazole-4-carboxamide <=> N-(5'-Phospho-D-1'-ribulosylformimino)-5-amino-1-(5''-phospho-D-ribosyl)-4-imidazolecarboxamide (R04640, EC 5.3.1.16). Catalysed by phosphoribosylformimino-5-aminoimidazole carboxamide ribotide isomerase: STHERM_c01300.
5) N-(5'-Phospho-D-1'-ribulosylformimino)-5-amino-1-(5''-phospho-D-ribosyl)-4-imidazolecarboxamide => D-erythro-1-(Imidazol-4-yl)glycerol 3-phosphate. N-(5'-Phospho-D-1'-ribulosylformimino)-5-amino-1-(5''-phospho-D-ribosyl)-4-imidazolecarboxamide + L-Glutamine <=> D-erythro-1-(Imidazol-4-yl)glycerol 3-phosphate + 1-(5'-Phosphoribosyl)-5-amino-4-imidazolecarboxamide + L-Glutamate (R04558, EC 4.3.2.10). Catalysed by imidazole glycerol-phosphate synthase subunit HisF: STHERM_c15890; imidazole glycerol-phosphate synthase subunit HisH: hisH (STHERM_c15900).
6) D-erythro-1-(Imidazol-4-yl)glycerol 3-phosphate => 3-(Imidazol-4-yl)-2-oxopropyl phosphate. D-erythro-1-(Imidazol-4-yl)glycerol 3-phosphate <=> 3-(Imidazol-4-yl)-2-oxopropyl phosphate + H2O (R03457, EC 4.2.1.19). Catalysed by imidazoleglycerol-phosphate dehydratase: STHERM_c08030.
7) 3-(Imidazol-4-yl)-2-oxopropyl phosphate <=> L-Histidinol phosphate. L-Histidinol phosphate + 2-Oxoglutarate <=> 3-(Imidazol-4-yl)-2-oxopropyl phosphate + L-Glutamate (R03243, EC 2.6.1.9). Catalysed by histidinol-phosphate aminotransferase: STHERM_c13430.
8) L-Histidinol phosphate => L-Histidinol. L-Histidinol phosphate + H2O <=> L-Histidinol + Orthophosphate (R03013, EC 3.1.3.15). Catalysed by histidinol-phosphatase (PHP family): STHERM_c16830.
9) L-Histidinol => L-Histidinal. L-Histidinol + NAD+ <=> L-Histidinal + NADH + H+ (R03012, EC 1.1.1.23). Catalysed by histidinol dehydrogenase: STHERM_c03400.
10) L-Histidinal => L-Histidine. L-Histidinal + H2O + NAD+ <=> L-Histidine + NADH + H+ (R01163, EC 1.1.1.23). Catalysed by histidinol dehydrogenase: STHERM_c03400.

Modules complete in this genome
Histidine biosynthesis, PRPP => histidine (M00026)
